Pathway: Fatty acid biosynthesis - Anaeromyxobacter dehalogenans 2CP-1
KEGG pathway acp00061
Organism: Anaeromyxobacter dehalogenans 2CP-1 (Prokaryotes > Bacteria > Myxococcota > Anaeromyxobacter)
Derived from the reference map by orthology, which does not show that the pathway is active here.
Class: Metabolism > Lipid metabolism

## Fatty acid biosynthesis, elongation (module M00083, complete in this genome)
1) Acetyl-[acyl-carrier protein] + Malonyl-[acyl-carrier protein] => Acetoacetyl-[acp]. Acetyl-[acyl-carrier protein] + Malonyl-[acyl-carrier protein] <=> Acetoacetyl-[acp] + CO2 + Acyl-carrier protein (R04355, EC 2.3.1.179). Catalysed by 3-oxoacyl-[acyl-carrier-protein] synthase II: A2cp1_2930.
2) Acetoacetyl-[acp] <=> (3R)-3-Hydroxybutanoyl-[acyl-carrier protein]. (3R)-3-Hydroxybutanoyl-[acyl-carrier protein] + NADP+ <=> Acetoacetyl-[acp] + NADPH + H+ (R04533, EC 1.1.1.100). Catalysed by 3-oxoacyl-[acyl-carrier protein] reductase: A2cp1_2743, A2cp1_2932, A2cp1_3331, A2cp1_3385.
3) (3R)-3-Hydroxybutanoyl-[acyl-carrier protein] <=> But-2-enoyl-[acyl-carrier protein]. (3R)-3-Hydroxybutanoyl-[acyl-carrier protein] <=> But-2-enoyl-[acyl-carrier protein] + H2O (R04428, EC 4.2.1.59). Catalysed by 3-hydroxyacyl-[acyl-carrier-protein] dehydratase: A2cp1_1212.
4) But-2-enoyl-[acyl-carrier protein] <=> Butyryl-[acp]. Butyryl-[acp] + NAD+ <=> But-2-enoyl-[acyl-carrier protein] + NADH + H+ (R04429, EC 1.3.1.9). Catalysed by enoyl-[acyl-carrier protein] reductase I: A2cp1_3632. Alternatively: Butyryl-[acp] + NADP+ <=> But-2-enoyl-[acyl-carrier protein] + NADPH + H+ (R04430, EC 1.3.1.10). Catalysed by enoyl-[acyl-carrier protein] reductase I: A2cp1_3632.
5) Butyryl-[acp] + Malonyl-[acyl-carrier protein] => 3-Oxohexanoyl-[acp]. Butyryl-[acp] + Malonyl-[acyl-carrier protein] <=> 3-Oxohexanoyl-[acp] + CO2 + Acyl-carrier protein (R04952, EC 2.3.1.179). Catalysed by 3-oxoacyl-[acyl-carrier-protein] synthase II: A2cp1_2930.
6) 3-Oxohexanoyl-[acp] <=> (3R)-3-Hydroxyhexanoyl-[acyl-carrier protein]. (3R)-3-Hydroxyhexanoyl-[acyl-carrier protein] + NADP+ <=> 3-Oxohexanoyl-[acp] + NADPH + H+ (R04953, EC 1.1.1.100). Catalysed by 3-oxoacyl-[acyl-carrier protein] reductase: A2cp1_2743, A2cp1_2932, A2cp1_3331, A2cp1_3385.
7) (3R)-3-Hydroxyhexanoyl-[acyl-carrier protein] <=> trans-Hex-2-enoyl-[acp]. (3R)-3-Hydroxyhexanoyl-[acyl-carrier protein] <=> trans-Hex-2-enoyl-[acp] + H2O (R04954, EC 4.2.1.59). Catalysed by 3-hydroxyacyl-[acyl-carrier-protein] dehydratase: A2cp1_1212.
8) trans-Hex-2-enoyl-[acp] <=> Hexanoyl-[acp]. Hexanoyl-[acp] + NAD+ <=> trans-Hex-2-enoyl-[acp] + NADH + H+ (R04955, EC 1.3.1.9). Catalysed by enoyl-[acyl-carrier protein] reductase I: A2cp1_3632. Alternatively: Hexanoyl-[acp] + NADP+ <=> trans-Hex-2-enoyl-[acp] + NADPH + H+ (R04956, EC 1.3.1.10). Catalysed by enoyl-[acyl-carrier protein] reductase I: A2cp1_3632.
9) Hexanoyl-[acp] + Malonyl-[acyl-carrier protein] => 3-Oxooctanoyl-[acp]. Hexanoyl-[acp] + Malonyl-[acyl-carrier protein] <=> 3-Oxooctanoyl-[acp] + CO2 + Acyl-carrier protein (R04957, EC 2.3.1.179). Catalysed by 3-oxoacyl-[acyl-carrier-protein] synthase II: A2cp1_2930.
10) 3-Oxooctanoyl-[acp] <=> (3R)-3-Hydroxyoctanoyl-[acyl-carrier protein]. (3R)-3-Hydroxyoctanoyl-[acyl-carrier protein] + NADP+ <=> 3-Oxooctanoyl-[acp] + NADPH + H+ (R04536, EC 1.1.1.100). Catalysed by 3-oxoacyl-[acyl-carrier protein] reductase: A2cp1_2743, A2cp1_2932, A2cp1_3331, A2cp1_3385.
11) (3R)-3-Hydroxyoctanoyl-[acyl-carrier protein] <=> trans-Oct-2-enoyl-[acp]. (3R)-3-Hydroxyoctanoyl-[acyl-carrier protein] <=> trans-Oct-2-enoyl-[acp] + H2O (R04537, EC 4.2.1.59). Catalysed by 3-hydroxyacyl-[acyl-carrier-protein] dehydratase: A2cp1_1212.
12) trans-Oct-2-enoyl-[acp] <=> Octanoyl-[acp]. Octanoyl-[acp] + NAD+ <=> trans-Oct-2-enoyl-[acp] + NADH + H+ (R04958, EC 1.3.1.9). Catalysed by enoyl-[acyl-carrier protein] reductase I: A2cp1_3632. Alternatively: Octanoyl-[acp] + NADP+ <=> trans-Oct-2-enoyl-[acp] + NADPH + H+ (R04959, EC 1.3.1.10). Catalysed by enoyl-[acyl-carrier protein] reductase I: A2cp1_3632.
13) Octanoyl-[acp] + Malonyl-[acyl-carrier protein] => 3-Oxodecanoyl-[acp]. Octanoyl-[acp] + Malonyl-[acyl-carrier protein] <=> 3-Oxodecanoyl-[acp] + CO2 + Acyl-carrier protein (R04960, EC 2.3.1.179). Catalysed by 3-oxoacyl-[acyl-carrier-protein] synthase II: A2cp1_2930.
14) 3-Oxodecanoyl-[acp] <=> (3R)-3-Hydroxydecanoyl-[acyl-carrier protein]. (3R)-3-Hydroxydecanoyl-[acyl-carrier protein] + NADP+ <=> 3-Oxodecanoyl-[acp] + NADPH (R04534, EC 1.1.1.100). Catalysed by 3-oxoacyl-[acyl-carrier protein] reductase: A2cp1_2743, A2cp1_2932, A2cp1_3331, A2cp1_3385.
15) (3R)-3-Hydroxydecanoyl-[acyl-carrier protein] <=> trans-Dec-2-enoyl-[acp]. (3R)-3-Hydroxydecanoyl-[acyl-carrier protein] <=> trans-Dec-2-enoyl-[acp] + H2O (R04535, EC 4.2.1.59). Catalysed by 3-hydroxyacyl-[acyl-carrier-protein] dehydratase: A2cp1_1212.
16) trans-Dec-2-enoyl-[acp] <=> Decanoyl-[acp]. Decanoyl-[acp] + NAD+ <=> trans-Dec-2-enoyl-[acp] + NADH + H+ (R04961, EC 1.3.1.9). Catalysed by enoyl-[acyl-carrier protein] reductase I: A2cp1_3632. Alternatively: Decanoyl-[acp] + NADP+ <=> trans-Dec-2-enoyl-[acp] + NADPH + H+ (R04962, EC 1.3.1.10). Catalysed by enoyl-[acyl-carrier protein] reductase I: A2cp1_3632.
17) Decanoyl-[acp] + Malonyl-[acyl-carrier protein] => 3-Oxododecanoyl-[acp]. Decanoyl-[acp] + Malonyl-[acyl-carrier protein] <=> 3-Oxododecanoyl-[acp] + CO2 + Acyl-carrier protein (R04963, EC 2.3.1.179). Catalysed by 3-oxoacyl-[acyl-carrier-protein] synthase II: A2cp1_2930.
18) 3-Oxododecanoyl-[acp] <=> (3R)-3-Hydroxydodecanoyl-[acyl-carrier protein]. (3R)-3-Hydroxydodecanoyl-[acyl-carrier protein] + NADP+ <=> 3-Oxododecanoyl-[acp] + NADPH + H+ (R04964, EC 1.1.1.100). Catalysed by 3-oxoacyl-[acyl-carrier protein] reductase: A2cp1_2743, A2cp1_2932, A2cp1_3331, A2cp1_3385.
19) (3R)-3-Hydroxydodecanoyl-[acyl-carrier protein] <=> trans-Dodec-2-enoyl-[acp]. (3R)-3-Hydroxydodecanoyl-[acyl-carrier protein] <=> trans-Dodec-2-enoyl-[acp] + H2O (R04965, EC 4.2.1.59). Catalysed by 3-hydroxyacyl-[acyl-carrier-protein] dehydratase: A2cp1_1212.
20) trans-Dodec-2-enoyl-[acp] <=> Dodecanoyl-[acyl-carrier protein]. Dodecanoyl-[acyl-carrier protein] + NAD+ <=> trans-Dodec-2-enoyl-[acp] + NADH + H+ (R04724, EC 1.3.1.9). Catalysed by enoyl-[acyl-carrier protein] reductase I: A2cp1_3632. Alternatively: Dodecanoyl-[acyl-carrier protein] + NADP+ <=> trans-Dodec-2-enoyl-[acp] + NADPH + H+ (R04725, EC 1.3.1.10). Catalysed by enoyl-[acyl-carrier protein] reductase I: A2cp1_3632.
21) Dodecanoyl-[acyl-carrier protein] + Malonyl-[acyl-carrier protein] => 3-Oxotetradecanoyl-[acp]. Dodecanoyl-[acyl-carrier protein] + Malonyl-[acyl-carrier protein] <=> 3-Oxotetradecanoyl-[acp] + CO2 + Acyl-carrier protein (R04726, EC 2.3.1.179). Catalysed by 3-oxoacyl-[acyl-carrier-protein] synthase II: A2cp1_2930.
22) 3-Oxotetradecanoyl-[acp] <=> (3R)-3-Hydroxytetradecanoyl-[acyl-carrier protein]. (3R)-3-Hydroxytetradecanoyl-[acyl-carrier protein] + NADP+ <=> 3-Oxotetradecanoyl-[acp] + NADPH + H+ (R04566, EC 1.1.1.100). Catalysed by 3-oxoacyl-[acyl-carrier protein] reductase: A2cp1_2743, A2cp1_2932, A2cp1_3331, A2cp1_3385.
23) (3R)-3-Hydroxytetradecanoyl-[acyl-carrier protein] <=> trans-Tetradec-2-enoyl-[acp]. (3R)-3-Hydroxytetradecanoyl-[acyl-carrier protein] <=> trans-Tetradec-2-enoyl-[acp] + H2O (R04568, EC 4.2.1.59). Catalysed by 3-hydroxyacyl-[acyl-carrier-protein] dehydratase: A2cp1_1212.
24) trans-Tetradec-2-enoyl-[acp] <=> Tetradecanoyl-[acp]. Tetradecanoyl-[acp] + NAD+ <=> trans-Tetradec-2-enoyl-[acp] + NADH + H+ (R04966, EC 1.3.1.9). Catalysed by enoyl-[acyl-carrier protein] reductase I: A2cp1_3632. Alternatively: Tetradecanoyl-[acp] + NADP+ <=> trans-Tetradec-2-enoyl-[acp] + NADPH + H+ (R04967, EC 1.3.1.10). Catalysed by enoyl-[acyl-carrier protein] reductase I: A2cp1_3632.
25) Tetradecanoyl-[acp] + Malonyl-[acyl-carrier protein] => 3-Oxohexadecanoyl-[acp]. Tetradecanoyl-[acp] + Malonyl-[acyl-carrier protein] <=> 3-Oxohexadecanoyl-[acp] + CO2 + Acyl-carrier protein (R04968, EC 2.3.1.179). Catalysed by 3-oxoacyl-[acyl-carrier-protein] synthase II: A2cp1_2930.
26) 3-Oxohexadecanoyl-[acp] <=> (3R)-3-Hydroxypalmitoyl-[acyl-carrier protein]. (3R)-3-Hydroxypalmitoyl-[acyl-carrier protein] + NADP+ <=> 3-Oxohexadecanoyl-[acp] + NADPH + H+ (R04543, EC 1.1.1.100). Catalysed by 3-oxoacyl-[acyl-carrier protein] reductase: A2cp1_2743, A2cp1_2932, A2cp1_3331, A2cp1_3385.
27) (3R)-3-Hydroxypalmitoyl-[acyl-carrier protein] <=> trans-Hexadec-2-enoyl-[acp]. (3R)-3-Hydroxypalmitoyl-[acyl-carrier protein] <=> trans-Hexadec-2-enoyl-[acp] + H2O (R04544, EC 4.2.1.59). Catalysed by 3-hydroxyacyl-[acyl-carrier-protein] dehydratase: A2cp1_1212.
28) trans-Hexadec-2-enoyl-[acp] <=> Hexadecanoyl-[acp]. Hexadecanoyl-[acp] + NAD+ <=> trans-Hexadec-2-enoyl-[acp] + NADH + H+ (R04969, EC 1.3.1.9). Catalysed by enoyl-[acyl-carrier protein] reductase I: A2cp1_3632. Alternatively: Hexadecanoyl-[acp] + NADP+ <=> trans-Hexadec-2-enoyl-[acp] + NADPH + H+ (R04970, EC 1.3.1.10). Catalysed by enoyl-[acyl-carrier protein] reductase I: A2cp1_3632.

## Fatty acid biosynthesis, initiation (module M00082, complete in this genome)
1) Acetyl-CoA <=> Malonyl-CoA. ATP + Acetyl-CoA + HCO3- <=> ADP + Orthophosphate + Malonyl-CoA (R00742, EC 6.4.1.2). Catalysed by acetyl-CoA carboxylase, biotin carboxylase subunit: A2cp1_0279, A2cp1_0684; acetyl-CoA carboxylase carboxyl transferase subunit alpha: A2cp1_2441; acetyl-CoA carboxylase carboxyl transferase subunit beta: A2cp1_2699; acetyl-CoA carboxylase biotin carboxyl carrier protein: A2cp1_0683, A2cp1_3884.
2) Malonyl-CoA => Malonyl-[acyl-carrier protein]. Malonyl-CoA + Acyl-carrier protein <=> CoA + Malonyl-[acyl-carrier protein] (R01626, EC 2.3.1.39). Catalysed by [acyl-carrier-protein] S-malonyltransferase: A2cp1_2933.
3) From the substrate of step 1: Acetyl-CoA => Acetyl-[acyl-carrier protein]. Reaction R01624. No gene is listed for this step.
4) Acetyl-[acyl-carrier protein] + Malonyl-[acyl-carrier protein] => Acetoacetyl-[acp]. Reaction R04355 (A2cp1_2930), as in step 1 of module M00083.
Alternative to steps 3-4: Acetyl-CoA + Malonyl-[acyl-carrier protein] => Acetoacetyl-[acp]. Acetyl-CoA + Malonyl-[acyl-carrier protein] <=> Acetoacetyl-[acp] + CoA + CO2 (R10707, EC 2.3.1.180). Catalysed by 3-oxoacyl-[acyl-carrier-protein] synthase III: A2cp1_0005, A2cp1_2934.

## Further reactions
Hexadecanoic acid => Palmitoyl-CoA. ATP + Hexadecanoic acid + CoA <=> AMP + Palmitoyl-CoA + Diphosphate (R01280, EC 6.2.1.3). Catalysed by long-chain-fatty-acid---CoA ligase: A2cp1_0981, A2cp1_1326, A2cp1_1600, A2cp1_1619, A2cp1_2510, A2cp1_2958.
Acyl-[acyl-carrier protein] + Malonyl-[acyl-carrier protein] => 3-Oxoacyl-[acyl-carrier protein]. Acyl-[acyl-carrier protein] + Malonyl-[acyl-carrier protein] <=> 3-Oxoacyl-[acyl-carrier protein] + CO2 + Acyl-carrier protein (R02768, EC 2.3.1.179). Catalysed by 3-oxoacyl-[acyl-carrier-protein] synthase II: A2cp1_2930.
3-Oxoacyl-[acyl-carrier protein] <=> (3R)-3-Hydroxyacyl-[acyl-carrier protein]. (3R)-3-Hydroxyacyl-[acyl-carrier protein] + NADP+ <=> 3-Oxoacyl-[acyl-carrier protein] + NADPH + H+ (R02767, EC 1.1.1.100). Catalysed by 3-oxoacyl-[acyl-carrier protein] reductase: A2cp1_2743, A2cp1_2932, A2cp1_3331, A2cp1_3385.
(3R)-3-Hydroxyacyl-[acyl-carrier protein] <=> trans-2,3-Dehydroacyl-[acyl-carrier protein]. (3R)-3-Hydroxyacyl-[acyl-carrier protein] <=> trans-2,3-Dehydroacyl-[acyl-carrier protein] + H2O (R10208, EC 4.2.1.59). Catalysed by 3-hydroxyacyl-[acyl-carrier-protein] dehydratase: A2cp1_1212.
trans-2,3-Dehydroacyl-[acyl-carrier protein] <=> Acyl-[acyl-carrier protein]. Acyl-[acyl-carrier protein] + NAD+ <=> trans-2,3-Dehydroacyl-[acyl-carrier protein] + NADH + H+ (R01403, EC 1.3.1.9). Catalysed by enoyl-[acyl-carrier protein] reductase I: A2cp1_3632.
trans-2,3-Dehydroacyl-[acyl-carrier protein] <=> Acyl-[acyl-carrier protein]. Acyl-[acyl-carrier protein] + NADP+ <=> trans-2,3-Dehydroacyl-[acyl-carrier protein] + NADPH + H+ (R01404, EC 1.3.1.10). Catalysed by enoyl-[acyl-carrier protein] reductase I: A2cp1_3632.
Hexadecanoyl-[acp] + Malonyl-[acyl-carrier protein] => 3-Oxostearoyl-[acp]. Hexadecanoyl-[acp] + Malonyl-[acyl-carrier protein] <=> 3-Oxostearoyl-[acp] + Acyl-carrier protein + CO2 (R07762, EC 2.3.1.179). Catalysed by 3-oxoacyl-[acyl-carrier-protein] synthase II: A2cp1_2930.
3-Oxostearoyl-[acp] <=> (3R)-3-Hydroxyoctadecanoyl-[acyl-carrier protein]. 3-Oxostearoyl-[acp] + NADPH + H+ <=> (3R)-3-Hydroxyoctadecanoyl-[acyl-carrier protein] + NADP+ (R07763, EC 1.1.1.100). Catalysed by 3-oxoacyl-[acyl-carrier protein] reductase: A2cp1_2743, A2cp1_2932, A2cp1_3331, A2cp1_3385.
(3R)-3-Hydroxyoctadecanoyl-[acyl-carrier protein] <=> (2E)-Octadecenoyl-[acp]. (3R)-3-Hydroxyoctadecanoyl-[acyl-carrier protein] <=> (2E)-Octadecenoyl-[acp] + H2O (R07764, EC 2.3.1.-, 4.2.1.-). Catalysed by 3-hydroxyacyl-[acyl-carrier-protein] dehydratase: A2cp1_1212.
(2E)-Octadecenoyl-[acp] <=> Octadecanoyl-[acyl-carrier protein]. (2E)-Octadecenoyl-[acp] + NADH + H+ <=> Octadecanoyl-[acyl-carrier protein] + NAD+ (R07765, EC 1.3.1.9). Catalysed by enoyl-[acyl-carrier protein] reductase I: A2cp1_3632.
Long-chain fatty acid => Long-chain acyl-CoA. ATP + Long-chain fatty acid + CoA <=> AMP + Diphosphate + Long-chain acyl-CoA (R00390, EC 6.2.1.3). Catalysed by long-chain-fatty-acid---CoA ligase: A2cp1_0981, A2cp1_1326, A2cp1_1600, A2cp1_1619, A2cp1_2510, A2cp1_2958.

## Other genes on the map
A2cp1_0417: conserved hypothetical protein [K02078]
A2cp1_2931: acyl carrier protein [K02078]

## Modules complete in this genome
beta-Oxidation, acyl-CoA synthesis (M00086)
Fatty acid biosynthesis, initiation (M00082)
Fatty acid biosynthesis, elongation (M00083)
